Organism: Secale cereale
Source: MapMan bin assignment (PLAZA 5.0)

Genes assigned to this bin (1):
- GWHGASIY008205

MapMan bin: Secondary metabolism > terpenoids > carotenoid biosynthesis > carotenes > phytoene desaturase (PDS)
Identifier: 9.1.6.1.2
Parent bin: Secondary metabolism > terpenoids > carotenoid biosynthesis > carotenes
